Carbohydrate-active enzymes of one genome, by CAZy family (locus or protein name [GenBank protein]).
Glycoside Hydrolases (GH) in 8 proteins; GlycosylTransferases (GT) in 29 proteins; Carbohydrate-Binding Modules (CBM) in 3 proteins

GH3
  FEJ81_07500 [QCS42210.1]
GH13
  FEJ81_22320 [QCS45006.1]
GH51
  FEJ81_22575 (fragment) [QCS45046.1]
GH97
  FEJ81_22310 (fragment) [QCS45004.1]
GH97+CBM13
  FEJ81_22300 [QCS45002.1]
GH97+CBM35+GH97+CBM108
  FEJ81_22370 [QCS45015.1]
GH178
  FEJ81_02295 [QCS41235.1]
GHnc
  FEJ81_15710 [QCS43727.1]
GT2
  FEJ81_21630 [QCS44891.1]
  FEJ81_16030 [QCS43786.1]
  FEJ81_13060 [QCS43237.1]
  FEJ81_05330 [QCS41804.1]
  FEJ81_13070 [QCS43239.1]
  FEJ81_05200 [QCS44270.1]
  FEJ81_07025 [QCS42120.1]
  FEJ81_06140 [QCS41955.1]
  FEJ81_05145 (AglJ) [QCS41769.1]
  FEJ81_09135 [QCS42514.1]
  FEJ81_01610 [QCS41105.1]
  FEJ81_05195 [QCS41779.1]
  FEJ81_16170 [QCS43811.1]
GT4
  FEJ81_02765 [QCS41321.1]
  FEJ81_07010 [QCS42117.1]
  FEJ81_09685 [QCS42616.1]
  FEJ81_06460 [QCS42015.1]
  FEJ81_05320 [QCS41802.1]
  FEJ81_13115 [QCS43248.1]
  FEJ81_21640 [QCS44893.1]
  FEJ81_06435 [QCS42010.1]
  FEJ81_05325 [QCS41803.1]
  FEJ81_09690 [QCS42617.1]
  FEJ81_21660 [QCS44897.1]
  FEJ81_02305 [QCS41237.1]
GT20
  FEJ81_06815 [QCS44281.1]
GT66
  FEJ81_05205 [QCS41780.1]
  FEJ81_06385 [QCS42003.1]
GT81
  FEJ81_15745 [QCS43734.1]

This is Natrinema versiforme BOL5-4.